Exopolysaccharide biosynthesis - Ziziphus jujuba (Chinese jujube)
KEGG pathway zju00543
Organism: Ziziphus jujuba (Chinese jujube) (Eukaryotes > Plants > Eudicots > Buckthorn family)
Derived from the reference map by orthology, which does not show that the pathway is active here.
Class: Metabolism > Glycan biosynthesis and metabolism

Genes:
* 107403316: serine acetyltransferase 1, chloroplastic [K00640; EC 2.3.1.30]
* 107403319: serine acetyltransferase 1, chloroplastic [K00640; EC 2.3.1.30]
* 107415427: serine acetyltransferase 1, chloroplastic-like [K00640; EC 2.3.1.30]
* 107424031: serine acetyltransferase 5 [K00640; EC 2.3.1.30]
* 107424304: serine acetyltransferase 2 [K00640; EC 2.3.1.30]
